Clusters of the STRING functional association network
Organism: Bombyx mori

Tubulin, and Tubulin/FtsZ family, GTPase domain: Tua2, H9J1Q4_BOMMO, Tua3, TBB_BOMMO, Tua1, bmtub2
Microtubule plus-end binding, and RHO GTPases activate IQGAPs: H9J3F1_BOMMO, H9J8P2_BOMMO, H9JJ32_BOMMO, H9JJ33_BOMMO, H9JM28_BOMMO, H9JM29_BOMMO
Positive regulation of dendrite morphogenesis, and Myosin VI binding: H9IT02_BOMMO, H9IT03_BOMMO, H9JAP4_BOMMO, H9JCK2_BOMMO, H9JD38_BOMMO
Mixed, incl. Tektin family, and Axonemal microtubule: H9IUT6_BOMMO, H9IUT8_BOMMO, H9IXX8_BOMMO, H9J0L0_BOMMO, H9J360_BOMMO, H9J3D8_BOMMO, H9J3D9_BOMMO, H9J3I2_BOMMO, H9J511_BOMMO, H9J738_BOMMO, H9J8C0_BOMMO, H9J8C2_BOMMO, H9J8P4_BOMMO, H9J9U6_BOMMO, H9JA38_BOMMO, H9JB15_BOMMO, H9JC11_BOMMO, H9JDQ6_BOMMO, H9JDR7_BOMMO, H9JE05_BOMMO, H9JE07_BOMMO, H9JEY1_BOMMO, H9JFQ2_BOMMO, H9JI04_BOMMO, H9JIR4_BOMMO, H9JJ38_BOMMO, H9JKU3_BOMMO, H9JMK2_BOMMO, H9JQY1_BOMMO, H9JR84_BOMMO, H9JUH5_BOMMO, H9JUH6_BOMMO, H9JVI0_BOMMO, H9JW86_BOMMO, H9JWM1_BOMMO, Tst, H9JY59_BOMMO
Mixed, incl. Tektin family, and Axonemal microtubule: H9IXX8_BOMMO, H9J360_BOMMO, H9J3D8_BOMMO, H9J3D9_BOMMO, H9J3I2_BOMMO, H9J738_BOMMO, H9J8C0_BOMMO, H9J8C2_BOMMO, H9J8P4_BOMMO, H9J9U6_BOMMO, H9JA38_BOMMO, H9JB15_BOMMO, H9JC11_BOMMO, H9JDR7_BOMMO, H9JE05_BOMMO, H9JE07_BOMMO, H9JEY1_BOMMO, H9JFQ2_BOMMO, H9JI04_BOMMO, H9JIR4_BOMMO, H9JJ38_BOMMO, H9JKU3_BOMMO, H9JMK2_BOMMO, H9JQY1_BOMMO, H9JR84_BOMMO, H9JUH5_BOMMO, H9JUH6_BOMMO, H9JVI0_BOMMO, H9JW86_BOMMO, H9JWM1_BOMMO, H9JY59_BOMMO
Mixed, incl. Axonemal microtubule, and Tektin family: H9IXX8_BOMMO, H9J360_BOMMO, H9J3D8_BOMMO, H9J3D9_BOMMO, H9J3I2_BOMMO, H9J738_BOMMO, H9J8C0_BOMMO, H9J8C2_BOMMO, H9J8P4_BOMMO, H9J9U6_BOMMO, H9JA38_BOMMO, H9JB15_BOMMO, H9JC11_BOMMO, H9JDR7_BOMMO, H9JE05_BOMMO, H9JE07_BOMMO, H9JEY1_BOMMO, H9JFQ2_BOMMO, H9JI04_BOMMO, H9JIR4_BOMMO, H9JJ38_BOMMO, H9JKU3_BOMMO, H9JMK2_BOMMO, H9JQY1_BOMMO, H9JVI0_BOMMO, H9JW86_BOMMO
Mixed, incl. Axonemal microtubule, and Tektin family: H9IXX8_BOMMO, H9J360_BOMMO, H9J3D8_BOMMO, H9J3D9_BOMMO, H9J3I2_BOMMO, H9J738_BOMMO, H9J8P4_BOMMO, H9J9U6_BOMMO, H9JDR7_BOMMO, H9JE05_BOMMO, H9JE07_BOMMO, H9JEY1_BOMMO, H9JFQ2_BOMMO, H9JI04_BOMMO, H9JIR4_BOMMO, H9JJ38_BOMMO, H9JQY1_BOMMO, H9JVI0_BOMMO, H9JW86_BOMMO
Mixed, incl. Axonemal microtubule, and Domains in hypothetical proteins in Drosophila, C. elegans and mammals. Occurs singly in some nucleoside diphosphate kinases.: H9IXX8_BOMMO, H9J360_BOMMO, H9J3D8_BOMMO, H9J3I2_BOMMO, H9J738_BOMMO, H9J8P4_BOMMO, H9J9U6_BOMMO, H9JE05_BOMMO, H9JE07_BOMMO, H9JEY1_BOMMO, H9JFQ2_BOMMO, H9JI04_BOMMO, H9JIR4_BOMMO, H9JVI0_BOMMO
Mixed, incl. Domains in hypothetical proteins in Drosophila, C. elegans and mammals. Occurs singly in some nucleoside diphosphate kinases., and Calmodulin-binding: H9IXX8_BOMMO, H9J3I2_BOMMO, H9J738_BOMMO, H9J8P4_BOMMO, H9JE05_BOMMO, H9JE07_BOMMO
Trichohyalin-plectin-homology domain, and Axonemal microtubule: H9J360_BOMMO, H9JEY1_BOMMO, H9JFQ2_BOMMO, H9JI04_BOMMO, H9JIR4_BOMMO
Mixed, incl. Regulation of flagellated sperm motility, and Myosin phosphatase activity: H9J8C0_BOMMO, H9J8C2_BOMMO, H9JA38_BOMMO, H9JB15_BOMMO, H9JKU3_BOMMO
Mixed, incl. TRAM domain, and Zinc-finger of C2H2 type: H9IX89_BOMMO, H9J5I2_BOMMO, H9JCW7_BOMMO, H9JR45_BOMMO, H9JX26_BOMMO
Mixed, incl. Axonemal dynein complex assembly, and Radial spoke: H9IU90_BOMMO, H9IU91_BOMMO, H9IVD5_BOMMO, H9IXF9_BOMMO, H9IZU7_BOMMO, H9J0B8_BOMMO, H9J0F9_BOMMO, H9J2G6_BOMMO, H9J3X0_BOMMO, H9J4Q2_BOMMO, H9J6S3_BOMMO, H9J7A4_BOMMO, H9J7Z0_BOMMO, H9J807_BOMMO, H9J8J7_BOMMO, H9JDG3_BOMMO, H9JJW2_BOMMO, H9JKF8_BOMMO, H9JKN0_BOMMO, H9JKQ2_BOMMO, H9JML4_BOMMO, H9JML6_BOMMO, H9JQ00_BOMMO, H9JQN9_BOMMO, H9JTS8_BOMMO, H9JUL6_BOMMO, H9JWK6_BOMMO, H9JXI4_BOMMO
Axonemal dynein complex assembly, and Radial spoke: H9IU90_BOMMO, H9IU91_BOMMO, H9IVD5_BOMMO, H9IXF9_BOMMO, H9J0B8_BOMMO, H9J0F9_BOMMO, H9J4Q2_BOMMO, H9J6S3_BOMMO, H9J7A4_BOMMO, H9J7Z0_BOMMO, H9J807_BOMMO, H9JDG3_BOMMO, H9JJW2_BOMMO, H9JKF8_BOMMO, H9JKN0_BOMMO, H9JML4_BOMMO, H9JML6_BOMMO, H9JQ00_BOMMO, H9JQN9_BOMMO, H9JUL6_BOMMO, H9JWK6_BOMMO
Mixed, incl. Radial spoke, and Sperm tail: H9IU90_BOMMO, H9IU91_BOMMO, H9IXF9_BOMMO, H9J6S3_BOMMO, H9J7A4_BOMMO, H9J7Z0_BOMMO, H9JDG3_BOMMO, H9JJW2_BOMMO, H9JKF8_BOMMO, H9JQN9_BOMMO, H9JUL6_BOMMO
Mixed, incl. Radial spoke, and MORN repeat: H9IU90_BOMMO, H9IU91_BOMMO, H9J6S3_BOMMO, H9J7Z0_BOMMO, H9JQN9_BOMMO, H9JUL6_BOMMO
Sperm tail, and Activation of SMO: H9IXF9_BOMMO, H9J7A4_BOMMO, H9JDG3_BOMMO, H9JJW2_BOMMO, H9JKF8_BOMMO
Dynein axonemal particle, and PIH1 N-terminal domain: H9J0B8_BOMMO, H9J0F9_BOMMO, H9J4Q2_BOMMO, H9J807_BOMMO, H9JQ00_BOMMO, H9JWK6_BOMMO
Regulation of NF-kappa B signaling, and Beta-tubulin binding: H9IZU7_BOMMO, H9J3X0_BOMMO, H9J8J7_BOMMO, H9JKQ2_BOMMO, H9JXI4_BOMMO
Mixed, incl. Domain of unknown function (DUF4201), and Regulation of cilium beat frequency: H9J170_BOMMO, H9JJW8_BOMMO, H9JMK4_BOMMO, H9JPM0_BOMMO, H9JUH4_BOMMO
Class C/3 (Metabotropic glutamate/pheromone receptors), and Regulation of store-operated calcium entry: H9ISK5_BOMMO, H9ISK6_BOMMO, H9J596_BOMMO, H9JE90_BOMMO, H9JKQ7_BOMMO, H9JLQ8_BOMMO, H9JP04_BOMMO, H9JP05_BOMMO, H9JV05_BOMMO, H9JWR2_BOMMO, H9JWR3_BOMMO, H9JXI9_BOMMO, H9JXJ0_BOMMO, H9JXJ4_BOMMO, H9JXJ5_BOMMO, H9JXJ6_BOMMO
7 transmembrane sweet-taste receptor of 3 GCPR, and G protein-coupled glutamate receptor activity: H9JE90_BOMMO, H9JLQ8_BOMMO, H9JP04_BOMMO, H9JP05_BOMMO, H9JV05_BOMMO, H9JXI9_BOMMO, H9JXJ0_BOMMO, H9JXJ4_BOMMO, H9JXJ5_BOMMO, H9JXJ6_BOMMO
G protein-coupled glutamate receptor activity, and Adult feeding behavior: H9JXI9_BOMMO, H9JXJ0_BOMMO, H9JXJ4_BOMMO, H9JXJ5_BOMMO, H9JXJ6_BOMMO
Mixed, incl. Regulation of membrane tubulation, and MADS: H9IST3_BOMMO, H9IVV1_BOMMO, H9IVV3_BOMMO, H9J1H3_BOMMO, H9J4A3_BOMMO, H9J4K1_BOMMO, H9J886_BOMMO, H9J887_BOMMO, H9J9H0_BOMMO, H9JCS5_BOMMO, H9JCS6_BOMMO, H9JN63_BOMMO, H9JQK8_BOMMO, H9JQN1_BOMMO
Mixed, incl. MADS, and Repeat in Drosophila CG10860, human KIAA0680 and C. elegans F26H9.2: H9IST3_BOMMO, H9IVV1_BOMMO, H9IVV3_BOMMO, H9J1H3_BOMMO, H9J4A3_BOMMO, H9J4K1_BOMMO, H9JQK8_BOMMO
Mixed, incl. TRP channels, and Store-operated calcium entry: Orai1, Painless, H9IXK4_BOMMO, H9IXK5_BOMMO, TRPA1, H9IYS8_BOMMO, H9IZ62_BOMMO, H9J1I2_BOMMO, H9J469_BOMMO, H9J4U7_BOMMO, H9J4V8_BOMMO, H9J4V9_BOMMO, H9J6M8_BOMMO, H9J6Q3_BOMMO, H9J896_BOMMO, H9J8D0_BOMMO, H9J8D1_BOMMO, H9J947_BOMMO, H9J948_BOMMO, H9JEK1_BOMMO, H9JF35_BOMMO, H9JFM4_BOMMO, H9JGD7_BOMMO, H9JGT9_BOMMO, H9JIA4_BOMMO, Stim1, H9JIC3_BOMMO, H9JIC4_BOMMO, H9JIC5_BOMMO, H9JIY3_BOMMO, H9JIY4_BOMMO, H9JLS6_BOMMO, H9JRB2_BOMMO, H9JRL1_BOMMO, H9JTX9_BOMMO, H9JV29_BOMMO, H9JV64_BOMMO, H9JX00_BOMMO
Mixed, incl. Nerve maturation, and Interaction between L1 and Ankyrins: H9IYS8_BOMMO, H9IZ62_BOMMO, H9J4U7_BOMMO, H9J4V8_BOMMO, H9J4V9_BOMMO, H9J6Q3_BOMMO, H9J896_BOMMO, H9J8D0_BOMMO, H9J8D1_BOMMO, H9JEK1_BOMMO, H9JF35_BOMMO, H9JFM4_BOMMO, H9JGD7_BOMMO, H9JGT9_BOMMO, H9JIY3_BOMMO, H9JIY4_BOMMO, H9JLS6_BOMMO, H9JRL1_BOMMO, H9JV64_BOMMO, H9JX00_BOMMO
Mixed, incl. Nerve maturation, and Ankyrin binding: H9IYS8_BOMMO, H9IZ62_BOMMO, H9J4U7_BOMMO, H9J6Q3_BOMMO, H9J896_BOMMO, H9J8D0_BOMMO, H9J8D1_BOMMO, H9JEK1_BOMMO, H9JFM4_BOMMO, H9JGD7_BOMMO, H9JGT9_BOMMO, H9JRL1_BOMMO, H9JV64_BOMMO, H9JX00_BOMMO
Ankyrin binding, and Presynaptic periactive zone: H9J6Q3_BOMMO, H9JEK1_BOMMO, H9JFM4_BOMMO, H9JRL1_BOMMO, H9JV64_BOMMO
Nerve maturation, and Protein-tyrosine phosphatase: H9IYS8_BOMMO, H9J4U7_BOMMO, H9J8D0_BOMMO, H9J8D1_BOMMO, H9JX00_BOMMO
Mixed, incl. Glial cell apoptotic process, and Ganglion mother cell fate determination: H9J4V8_BOMMO, H9J4V9_BOMMO, H9JF35_BOMMO, H9JIY3_BOMMO, H9JIY4_BOMMO, H9JLS6_BOMMO
TRP channels, and Store-operated calcium entry: Orai1, Painless, H9IXK4_BOMMO, H9IXK5_BOMMO, TRPA1, H9J1I2_BOMMO, H9J469_BOMMO, H9J6M8_BOMMO, H9J947_BOMMO, H9J948_BOMMO, H9JIA4_BOMMO, Stim1, H9JIC3_BOMMO, H9JIC4_BOMMO, H9JIC5_BOMMO, H9JRB2_BOMMO, H9JTX9_BOMMO, H9JV29_BOMMO
TRP channels: Painless, H9IXK4_BOMMO, H9IXK5_BOMMO, TRPA1, H9J1I2_BOMMO, H9J469_BOMMO, H9J6M8_BOMMO, H9JIC3_BOMMO, H9JIC4_BOMMO, H9JIC5_BOMMO, H9JRB2_BOMMO
Intracellular phosphatidylinositol-3,5-bisphosphate-sensitive cation channel activity, and Startle response: H9IXK4_BOMMO, H9IXK5_BOMMO, H9J1I2_BOMMO, H9J469_BOMMO, H9JRB2_BOMMO
Store-operated calcium entry: Orai1, H9JIA4_BOMMO, Stim1, H9JTX9_BOMMO, H9JV29_BOMMO
Mixed, incl. SNAP receptor activity, and COPI vesicle coat: P90srk, COPD, H9ISB5_BOMMO, H9ISB6_BOMMO, H9IT68_BOMMO, Copg1, Syx6, H9ITN7_BOMMO, H9IUL3_BOMMO, H9IWV9_BOMMO, H9IXD3_BOMMO, H9IXQ6_BOMMO, H9J007_BOMMO, COPB2, H9J5K6_BOMMO, H9J6D2_BOMMO, H9J6D3_BOMMO, H9J6N3_BOMMO, H9J6N4_BOMMO, H9J7M0_BOMMO, H9J8F6_BOMMO, H9JAG3_BOMMO, H9JAP5_BOMMO, H9JCC8_BOMMO, H9JCP2_BOMMO, H9JCV3_BOMMO, H9JCY3_BOMMO, H9JDP2_BOMMO, H9JE31_BOMMO, H9JEM4_BOMMO, H9JG51_BOMMO, H9JI17_BOMMO, H9JJC2_BOMMO, H9JJC3_BOMMO, COPZ, H9JKL7_BOMMO, H9JKW9_BOMMO, H9JL04_BOMMO, H9JLI0_BOMMO, H9JM67_BOMMO, H9JMH2_BOMMO, H9JN56_BOMMO, Copg2, H9JRR8_BOMMO, H9JS15_BOMMO, COPE, H9JTW9_BOMMO, H9JTX3_BOMMO, H9JUC3_BOMMO, H9JVE9_BOMMO, H9JVX6_BOMMO, H9JW04_BOMMO, Q1HQ33_BOMMO, Q1HQA9_BOMMO
SNAP receptor activity: H9IT68_BOMMO, Syx6, H9ITN7_BOMMO, H9IUL3_BOMMO, H9IWV9_BOMMO, H9IXQ6_BOMMO, H9J6N3_BOMMO, H9J6N4_BOMMO, H9JAP5_BOMMO, H9JCV3_BOMMO, H9JE31_BOMMO, H9JEM4_BOMMO, H9JG51_BOMMO, H9JI17_BOMMO, H9JJC2_BOMMO, H9JJC3_BOMMO, H9JKL7_BOMMO, H9JKW9_BOMMO, H9JL04_BOMMO, H9JLI0_BOMMO, H9JM67_BOMMO, H9JTX3_BOMMO, H9JUC3_BOMMO, Q1HQ33_BOMMO
SNARE interactions in vesicular transport, and Soluble NSF attachment protein activity: Syx6, H9ITN7_BOMMO, H9IXQ6_BOMMO, H9JCV3_BOMMO, H9JE31_BOMMO, H9JEM4_BOMMO, H9JG51_BOMMO, H9JI17_BOMMO, H9JLI0_BOMMO, H9JM67_BOMMO, H9JUC3_BOMMO, Q1HQ33_BOMMO
SNARE interactions in vesicular transport: H9JE31_BOMMO, H9JEM4_BOMMO, H9JLI0_BOMMO, H9JM67_BOMMO, Q1HQ33_BOMMO
Other interleukin signaling, and SNARE complex disassembly: H9IT68_BOMMO, H9IUL3_BOMMO, H9J6N3_BOMMO, H9JAP5_BOMMO, H9JKL7_BOMMO, H9JKW9_BOMMO, H9JL04_BOMMO
